Organism: Acaromyces ingoldii. Proteins placed by automatic annotation (unreviewed entries).

Member: 2-methoxy-6-polyprenyl-1,4-benzoquinol methylase (EC 2.1.1.201). Genes: COQ5 (FA10DRAFT_266373, A0A316YKU5)
  a 2-methoxy-6-(all-trans-polyprenyl)benzene-1,4-diol + S-adenosyl-L-methionine = a 5-methoxy-2-methyl-3-(all-trans-polyprenyl)benzene-1,4-diol + S-adenosyl-L-homocysteine + H(+) [RHEA:28286]
Member: 3-demethylubiquinol 3-O-methyltransferase (EC 2.1.1.64); polyprenyldihydroxybenzoate methyltransferase (EC 2.1.1.114). Genes: COQ3 (FA10DRAFT_226073, A0A316YX56)
  a 3-demethylubiquinol + S-adenosyl-L-methionine = a ubiquinol + S-adenosyl-L-homocysteine + H(+) [RHEA:44380]
  a 3-demethylubiquinone + S-adenosyl-L-methionine = a ubiquinone + S-adenosyl-L-homocysteine [RHEA:81215]
  a 3,4-dihydroxy-5-(all-trans-polyprenyl)benzoate + S-adenosyl-L-methionine = a 4-hydroxy-3-methoxy-5-(all-trans-polyprenyl)benzoate + S-adenosyl-L-homocysteine + H(+) [RHEA:44452]
Member: 4-hydroxybenzoate polyprenyltransferase (EC 2.5.1.39). Genes: FA10DRAFT_248212 (A0A316YXI0)
  an all-trans-polyprenyl diphosphate + 4-hydroxybenzoate = a 4-hydroxy-3-(all-trans-polyprenyl)benzoate + diphosphate [RHEA:44504]
Member: 3-demethoxyubiquinol 3-hydroxylase (EC 1.14.99.60). Genes: COQ7 (FA10DRAFT_231588, A0A316YJJ4)
  a 5-methoxy-2-methyl-3-(all-trans-polyprenyl)benzene-1,4-diol + AH2 + O2 = a 3-demethylubiquinol + A + H2O [RHEA:50908]

Pathway: ubiquinone biosynthesis (cofactor biosynthesis) in Acaromyces ingoldii.
